Organism: Dicaeum eximium. Proteins placed by automatic annotation (unreviewed entries).

Sub-pathway: creatine from L-arginine and glycine
Step 1 of 2: glycine amidinotransferase (EC 2.1.4.1). Genes: Gatm (DICEXI_R06135, A0A7K9JQN9)
  L-arginine + glycine = guanidinoacetate + L-ornithine [RHEA:13201]

Pathway: creatine biosynthesis (amine and polyamine biosynthesis) in Dicaeum eximium.
